Nitrate reduction (denitrification) in Flavobacterium limnosediminis JC2902

Class: Nitrogen metabolism. Proteins placed by automatic annotation (unreviewed entries).

Sub-pathway: dinitrogen from nitrate
Step 2 of 4: nitrite reductase (NO-forming) (EC 1.7.2.1). Genes: FLJC2902T_05860 (V6SRE3)
  nitric oxide + Fe(III)-[cytochrome c] + H2O = Fe(II)-[cytochrome c] + nitrite + 2 H(+) [RHEA:15233]
